# Multi-process regulation > TOR (Target Of Rapamycin) signalling > TOR kinase substrates > TOR-dependent ribosomal protein S6 kinase (S6K)

Organism: Petunia axillaris
Source: MapMan bin assignment (PLAZA 5.0)

Genes assigned to this bin (3):
- Peaxi162Scf00073g02123
- Peaxi162Scf00374g00110
- Peaxi162Scf00689g00559

Identifier: 27.10.2.1
Parent bin: Multi-process regulation > TOR (Target Of Rapamycin) signalling > TOR kinase substrates
